Galactose metabolism in Achromobacter anxifer

Class: Carbohydrate metabolism. Proteins placed by automatic annotation (unreviewed entries).

Member: UDP-glucose 4-epimerase (EC 5.1.3.2). Genes: galE (LMG26858_05301, A0A6S7EUR2)
  UDP-alpha-D-glucose = UDP-alpha-D-galactose [RHEA:22168]
